UDP-alpha-D-glucuronate biosynthesis in Streptomonospora litoralis

Class: Nucleotide-sugar biosynthesis. Proteins placed by automatic annotation (unreviewed entries).

Sub-pathway: UDP-alpha-D-glucuronate from UDP-alpha-D-glucose
Step 1 of 1: UDP-glucose 6-dehydrogenase (EC 1.1.1.22). Genes: tuaD (EKD16_03225, A0A4P6PW59)
  UDP-alpha-D-glucose + 2 NAD(+) + H2O = UDP-alpha-D-glucuronate + 2 NADH + 3 H(+) [RHEA:23596]
